Gut microbiome atlas model msp_0702: Sulfur metabolism
Organism: unclassified Barnesiellaceae (metagenomic species pangenome msp_0702)
4 reactions.
The model file names no subsystems; reactions are grouped by the subsystem or pathway that their identifiers have in BiGG, VMH, KEGG or MetaCyc, so a group may be only a fragment of its pathway.

1. 3'-Phospho-5'-adenylyl sulfate 3'(2')-phosphohydrolase (rxn00360), EC 3.1.3.7
   H2O + 3-phosphoadenylylsulfate -> Phosphate + H+ + APS  (cytosol)

2. Sulfur:oxygen oxidoreductase (rxn00565), EC 1.13.11.18
   H2O + O2 + S -> H+ + Sulfite  (cytosol)

3. hydrogen-sulfide:NADP+ oxidoreductase (rxn00623), EC 1.8.1.2, 1.8.2.2
   3 NADPH + 4 H+ + Sulfite -> 3 H2O + 3 NADP + H2S  (cytosol)

4. Hydrogen-sulfide:ferredoxin oxidoreductase (rxn14057), EC 1.8.7.1
   6 H+ + Sulfite + 6 Reducedferredoxin -> 3 H2O + H2S + 6 Oxidizedferredoxin  (cytosol)